EMBL GEMs Clostridium acidisoli DSM 12555: Pyrimidine catabolism
Organism: Clostridium acidisoli DSM 12555
3 reactions and 2 genes.
The model file names no subsystems; reactions are grouped by the subsystem or pathway that their identifiers have in BiGG, VMH, KEGG or MetaCyc, so a group may be only a fragment of its pathway.

1. Dihydropyrimidinase (5,6-dihydrouracil) (DHPM1), EC 3.5.2.2
   5,6-dihydrouracil + H2O -> H+ + N-Carbamoyl-beta-alanine  (cytosol)

2. B-ureidopropionase (UPPN), EC 3.5.1.6
   2 H+ + H2O + N-Carbamoyl-beta-alanine -> Beta-Alanine + CO2 + Ammonium  (cytosol)
   Genes: WP_084116225.1

3. Dihydrouracil dehydrogenase (NADP) (DURAD), EC 1.3.1.2
   5,6-dihydrouracil + Nicotinamide adenine dinucleotide phosphate <-> H+ + Nicotinamide adenine dinucleotide phosphate - reduced + Uracil  (cytosol)
   Genes: WP_084116229.1